RNA processing > RNA 3'-end processing > mRNA polyadenylation > Cleavage Stimulatory Factor (CstF) complex > component CstF50
Trochodendron aralioides, MapMan bin assignment (PLAZA 5.0)

Identifier: 16.3.1.3.3
Parent bin: RNA processing > RNA 3'-end processing > mRNA polyadenylation > Cleavage Stimulatory Factor (CstF) complex

Genes assigned to this bin (1):
- TAR629G2676
